Hydrogen sulfide biosynthesis in Tenderia electrophaga (SeqCode)

Class: Sulfur metabolism. Proteins placed by automatic annotation (unreviewed entries).

Sub-pathway: sulfite from sulfate
Step 1 of 3: sulfate adenylyltransferase (EC 2.7.7.4). Genes: sat (Tel_16030, A0A0S2THD2)
  sulfate + ATP + H(+) = adenosine 5'-phosphosulfate + diphosphate [RHEA:18133]
Step 2 of 3: adenylyl-sulfate kinase (EC 2.7.1.25). Genes: cysC (Tel_09550, A0A0S2TDZ2)
  adenosine 5'-phosphosulfate + ATP = 3'-phosphoadenylyl sulfate + ADP + H(+) [RHEA:24152]
